# NMS
Organism: Ovis aries

Receptors in cell-cell communication lists:
1. NMUR1: listed by ConnectomeDB2025; inferred from the human pair; PMID 15635449
2. NMUR2: listed by ConnectomeDB2025; inferred from the human pair; PMID 15635449